# Achn270801 targets (part 1 of 4)

Organism: Actinidia chinensis
Source: PlantRegMap
Method: promoter scan with the factor's binding motif, no further support

Genes with the motif in their promoter (9961):
Achn217961, Achn028881, Achn315501, Achn080381, Achn015001, Achn375541, Achn122091, Achn379501, Achn321271, Achn096561, Achn141231, Achn340641, Achn304311, Achn094311, Achn141371, Achn086891, Achn008021, Achn117451, Achn156601, Achn068521, Achn224251, Achn075601, Achn029011, Achn241001, Achn202021,
Achn281751, Achn183341, Achn221261, Achn081171, Achn215041, Achn137641, Achn244941, Achn133821, Achn271161, Achn170471, Achn175551, Achn355531, Achn315611, Achn304471, Achn284691, Achn114201, Achn309261, Achn034571, Achn134291, Achn043651, Achn293681, Achn132041, Achn381301, Achn265841, Achn235171,
Achn287801, Achn379861, Achn298531, Achn354351, Achn102921, Achn129281, Achn086981, Achn344511, Achn154201, Achn020651, Achn189231, Achn161841, Achn112031, Achn242561, Achn203111, Achn192891, Achn145631, Achn018031, Achn224971, Achn200191, Achn369041, Achn027351, Achn262191, Achn099451, Achn316341,
Achn311701, Achn074181, Achn386321, Achn144931, Achn045981, Achn133131, Achn224821, Achn208821, Achn037541, Achn188081, Achn090391, Achn317461, Achn200381, Achn045941, Achn109721, Achn007941, Achn183381, Achn213611, Achn052711, Achn357781, Achn008601, Achn054721, Achn284151, Achn137011, Achn300541,
Achn204681, Achn195571, Achn089001, Achn063001, Achn310031, Achn206691, Achn271371, Achn004131, Achn268971, Achn157701, Achn072231, Achn285751, Achn131691, Achn321331, Achn355451, Achn252901, Achn325241, Achn178071, Achn221401, Achn044541, Achn007241, Achn309981, Achn096601, Achn051821, Achn385331,
Achn214001, Achn027181, Achn001241, Achn120601, Achn053711, Achn064381, Achn230351, Achn048451, Achn137191, Achn212601, Achn098771, Achn012161, Achn162021, Achn227921, Achn162461, Achn200101, Achn168251, Achn230481, Achn299801, Achn169551, Achn104801, Achn195441, Achn368721, Achn184861, Achn101881,
Achn341861, Achn290581, Achn032971, Achn062921, Achn083781, Achn311171, Achn046781, Achn152151, Achn037261, Achn152691, Achn358391, Achn013181, Achn268141, Achn154041, Achn043731, Achn087021, Achn095171, Achn259061, Achn063641, Achn269341, Achn151831, Achn194821, Achn254441, Achn341191, Achn341571,
Achn318871, Achn075951, Achn300421, Achn290351, Achn337481, Achn298301, Achn024431, Achn298381, Achn177471, Achn309171, Achn034651, Achn359271, Achn060291, Achn129291, Achn313281, Achn352021, Achn209951, Achn307551, Achn169421, Achn021471, Achn306221, Achn387751, Achn023991, Achn352091, Achn381331,
Achn088851, Achn092881, Achn165531, Achn205461, Achn232651, Achn061571, Achn358991, Achn288581, Achn302551, Achn055821, Achn156901, Achn250951, Achn042141, Achn078381, Achn046411, Achn317131, Achn315751, Achn057961, Achn152531, Achn256351, Achn144281, Achn159851, Achn095091, Achn338171, Achn155551,
Achn336581, Achn055921, Achn204901, Achn195621, Achn255811, Achn330171, Achn012681, Achn238861, Achn048741, Achn275641, Achn139611, Achn174951, Achn164051, Achn350841, Achn070581, Achn009331, Achn107021, Achn072751, Achn064991, Achn186881, Achn021211, Achn134971, Achn235751, Achn296851, Achn145771,
Achn369331, Achn296481, Achn028411, Achn348811, Achn059781, Achn120661, Achn218961, Achn335441, Achn351991, Achn275701, Achn302561, Achn327141, Achn052261, Achn061301, Achn014051, Achn177521, Achn036331, Achn115791, Achn251141, Achn313101, Achn231351, Achn379091, Achn355561, Achn089571, Achn226891,
Achn319341, Achn355031, Achn084901, Achn265091, Achn208761, Achn271911, Achn336441, Achn337171, Achn326751, Achn016541, Achn366961, Achn097801, Achn239361, Achn054281, Achn181351, Achn017221, Achn097281, Achn162841, Achn174961, Achn119861, Achn216561, Achn208921, Achn131811, Achn175821, Achn059191,
Achn320901, Achn040521, Achn327821, Achn060981, Achn321381, Achn388311, Achn110251, Achn372081, Achn212091, Achn157161, Achn304111, Achn038331, Achn005731, Achn226651, Achn248461, Achn082021, Achn031701, Achn303851, Achn348661, Achn314941, Achn148661, Achn119741, Achn259231, Achn039371, Achn231691,
Achn014431, Achn329541, Achn256061, Achn338991, Achn188261, Achn250561, Achn235561, Achn192631, Achn004041, Achn296211, Achn096341, Achn054061, Achn267711, Achn341481, Achn355921, Achn191911, Achn184621, Achn092421, Achn078101, Achn253741, Achn141221, Achn025881, Achn177261, Achn028341, Achn254011,
Achn221761, Achn200971, Achn201061, Achn348331, Achn029881, Achn306801, Achn178781, Achn150621, Achn271381, Achn319281, Achn119091, Achn076111, Achn162581, Achn386831, Achn326261, Achn033491, Achn026571, Achn343061, Achn100401, Achn356531, Achn320401, Achn201211, Achn006331, Achn343451, Achn350521,
Achn158191, Achn075401, Achn095591, Achn321751, Achn209821, Achn185471, Achn175311, Achn250931, Achn033241, Achn255901, Achn262491, Achn379801, Achn248851, Achn242431, Achn370931, Achn380941, Achn293131, Achn008421, Achn215631, Achn170061, Achn032321, Achn086911, Achn326671, Achn287881, Achn326171,
Achn055531, Achn378721, Achn249571, Achn229481, Achn095821, Achn320491, Achn227341, Achn256751, Achn048801, Achn200791, Achn229641, Achn253001, Achn167811, Achn352321, Achn237511, Achn352071, Achn321761, Achn093251, Achn144691, Achn092591, Achn308471, Achn010511, Achn066571, Achn364471, Achn017461,
Achn264151, Achn160821, Achn304251, Achn304391, Achn091441, Achn121601, Achn283101, Achn291581, Achn102441, Achn141141, Achn371241, Achn208411, Achn182581, Achn056591, Achn361351, Achn254191, Achn167121, Achn161641, Achn242931, Achn303981, Achn327981, Achn034661, Achn097681, Achn069111, Achn383331,
Achn346741, Achn055871, Achn108801, Achn020841, Achn160161, Achn041101, Achn387331, Achn027891, Achn155961, Achn287891, Achn085341, Achn020361, Achn234101, Achn202141, Achn038251, Achn080581, Achn385461, Achn110871, Achn102681, Achn178411, Achn139471, Achn051001, Achn345911, Achn044451, Achn290121,
Achn244261, Achn225331, Achn094151, Achn307181, Achn295201, Achn291711, Achn387641, Achn123371, Achn032961, Achn351251, Achn222291, Achn249021, Achn138491, Achn300011, Achn020741, Achn054841, Achn130211, Achn028751, Achn113821, Achn366021, Achn014231, Achn317571, Achn366141, Achn149221, Achn109421,
Achn358381, Achn274381, Achn351111, Achn375711, Achn295781, Achn321391, Achn015881, Achn116551, Achn071331, Achn267751, Achn214151, Achn085401, Achn345961, Achn288271, Achn214991, Achn328791, Achn044621, Achn227081, Achn313041, Achn061221, Achn335401, Achn007221, Achn305151, Achn025341, Achn099731,
Achn321661, Achn069741, Achn197841, Achn045221, Achn308641, Achn023171, Achn169431, Achn008691, Achn063521, Achn391141, Achn074661, Achn323421, Achn101101, Achn086781, Achn015551, Achn151711, Achn007281, Achn047131, Achn131801, Achn373621, Achn328811, Achn371591, Achn156151, Achn181111, Achn305721,
Achn057171, Achn037861, Achn291811, Achn080281, Achn230541, Achn128531, Achn114301, Achn282151, Achn287811, Achn018951, Achn210881, Achn016831, Achn196061, Achn258081, Achn152261, Achn113711, Achn209831, Achn021451, Achn075711, Achn341731, Achn005151, Achn295891, Achn197711, Achn313131, Achn067571,
Achn149211, Achn129771, Achn199241, Achn079611, Achn146261, Achn187211, Achn153661, Achn080421, Achn381791, Achn223371, Achn378401, Achn228371, Achn010191, Achn274401, Achn238191, Achn006791, Achn086331, Achn066301, Achn267841, Achn036871, Achn017301, Achn085451, Achn074221, Achn361981, Achn331211,
Achn294911, Achn216301, Achn055491, Achn315191, Achn379291, Achn310601, Achn217571, Achn113211, Achn149731, Achn207241, Achn018261, Achn230021, Achn069171, Achn026461, Achn384211, Achn054811, Achn200151, Achn363441, Achn216371, Achn074301, Achn091151, Achn036181, Achn367661, Achn340291, Achn303091,
Achn202451, Achn260381, Achn080521, Achn098691, Achn336951, Achn052051, Achn317621, Achn175171, Achn193061, Achn238941, Achn369801, Achn032061, Achn163101, Achn163751, Achn101331, Achn067801, Achn252181, Achn242471, Achn099081, Achn053451, Achn190021, Achn225311, Achn082081, Achn248431, Achn073991,
Achn120541, Achn031001, Achn049781, Achn202931, Achn306751, Achn228391, Achn148971, Achn256201, Achn260601, Achn077081, Achn332401, Achn049741, Achn078121, Achn371931, Achn092201, Achn356821, Achn018021, Achn066131, Achn117331, Achn204121, Achn259111, Achn051781, Achn352851, Achn257811, Achn195651,
Achn373521, Achn161021, Achn152291, Achn004101, Achn190931, Achn114361, Achn036191, Achn097401, Achn229891, Achn065801, Achn333741, Achn314341, Achn125571, Achn362101, Achn246571, Achn045861, Achn299631, Achn284471, Achn220301, Achn380321, Achn128451, Achn310591, Achn354441, Achn304971, Achn095141,
Achn076081, Achn330911, Achn296971, Achn116351, Achn337771, Achn117471, Achn387131, Achn119931, Achn337991, Achn162191, Achn156691, Achn385651, Achn256581, Achn048121, Achn051611, Achn118201, Achn260191, Achn271801, Achn106741, Achn067261, Achn319721, Achn337401, Achn244361, Achn235541, Achn305941,
Achn014611, Achn117281, Achn113401, Achn293721, Achn122041, Achn048081, Achn257271, Achn379311, Achn371141, Achn025111, Achn177991, Achn041901, Achn023201, Achn185361, Achn292151, Achn334311, Achn324531, Achn057861, Achn087861, Achn027091, Achn309681, Achn046531, Achn282761, Achn131371, Achn125341,
Achn221861, Achn287021, Achn055751, Achn034131, Achn109831, Achn233001, Achn218791, Achn021811, Achn159431, Achn229951, Achn208901, Achn113301, Achn345151, Achn054611, Achn190551, Achn226751, Achn106811, Achn224021, Achn069261, Achn147701, Achn173561, Achn109931, Achn302621, Achn279951, Achn079821,
Achn169121, Achn186081, Achn373001, Achn206031, Achn247381, Achn310261, Achn093881, Achn361341, Achn154071, Achn202751, Achn162701, Achn325691, Achn240361, Achn333041, Achn040041, Achn262131, Achn047601, Achn059561, Achn205001, Achn042501, Achn259981, Achn294811, Achn388471, Achn097011, Achn337841,
Achn056661, Achn362771, Achn340121, Achn259961, Achn188831, Achn306721, Achn327551, Achn263151, Achn075921, Achn121131, Achn173461, Achn180461, Achn171831, Achn274691, Achn152861, Achn116421, Achn379611, Achn235341, Achn104841, Achn094551, Achn163061, Achn164121, Achn176641, Achn135971, Achn030001,
Achn295071, Achn270801, Achn376951, Achn237481, Achn077561, Achn003921, Achn248901, Achn119291, Achn274471, Achn196861, Achn101151, Achn307631, Achn143421, Achn007421, Achn021391, Achn081791, Achn182821, Achn387001, Achn205141, Achn279671, Achn187571, Achn084881, Achn152361, Achn019031, Achn297381,
Achn291861, Achn098611, Achn117731, Achn161461, Achn013381, Achn205651, Achn096991, Achn092371, Achn228621, Achn303051, Achn229781, Achn099931, Achn048521, Achn269451, Achn359321, Achn370691, Achn083761, Achn033441, Achn213891, Achn021951, Achn240811, Achn226441, Achn217931, Achn007541, Achn021861,
Achn231321, Achn348651, Achn252231, Achn224841, Achn228911, Achn018561, Achn164851, Achn300991, Achn113151, Achn187911, Achn288031, Achn004061, Achn312661, Achn270251, Achn318171, Achn215231, Achn204751, Achn358541, Achn259991, Achn256551, Achn146091, Achn036681, Achn259501, Achn028591, Achn063011,
Achn032111, Achn250471, Achn292871, Achn265721, Achn265951, Achn367441, Achn104601, Achn339791, Achn293221, Achn266351, Achn095741, Achn150281, Achn187991, Achn141201, Achn256411, Achn123311, Achn010181, Achn132661, Achn111011, Achn048601, Achn242891, Achn086841, Achn380281, Achn148351, Achn085811,
Achn085821, Achn339101, Achn257191, Achn008981, Achn033051, Achn030051, Achn293921, Achn002661, Achn353131, Achn104651, Achn031141, Achn219921, Achn281721, Achn168461, Achn025651, Achn060141, Achn254881, Achn188731, Achn049251, Achn106891, Achn306761, Achn310361, Achn293741, Achn065301, Achn251901,
Achn193491, Achn289161, Achn148011, Achn280831, Achn258411, Achn293991, Achn294661, Achn241371, Achn236011, Achn349931, Achn295871, Achn096691, Achn327511, Achn253281, Achn158211, Achn012111, Achn161671, Achn177561, Achn267521, Achn094751, Achn102201, Achn038021, Achn193081, Achn329171, Achn060441,
Achn169821, Achn044321, Achn092461, Achn347291, Achn212341, Achn138531, Achn148071, Achn119831, Achn291371, Achn073171, Achn343901, Achn133971, Achn071371, Achn282211, Achn281781, Achn167501, Achn243481, Achn166711, Achn141191, Achn079981, Achn196731, Achn203041, Achn317431, Achn162821, Achn221611,
Achn230321, Achn286991, Achn304941, Achn213211, Achn021611, Achn070621, Achn181671, Achn091121, Achn365431, Achn044831, Achn034681, Achn277781, Achn295521, Achn078281, Achn281731, Achn231481, Achn226521, Achn227141, Achn293621, Achn319911, Achn254651, Achn210331, Achn315691, Achn111301, Achn375751,
Achn257511, Achn346601, Achn190841, Achn174201, Achn196141, Achn013871, Achn371941, Achn226861, Achn343551, Achn276511, Achn223681, Achn376491, Achn364061, Achn224121, Achn112311, Achn026301, Achn034121, Achn038321, Achn007301, Achn086731, Achn081991, Achn229831, Achn348581, Achn285941, Achn291181,
Achn202691, Achn068501, Achn233011, Achn076301, Achn379141, Achn058111, Achn067611, Achn372251, Achn269421, Achn387531, Achn210001, Achn228061, Achn353571, Achn278991, Achn210051, Achn084751, Achn251051, Achn155821, Achn342571, Achn073541, Achn212841, Achn109201, Achn382451, Achn389831, Achn319751,
Achn209601, Achn215161, Achn273601, Achn129811, Achn053181, Achn230991, Achn306601, Achn128201, Achn041761, Achn162921, Achn292071, Achn221221, Achn341251, Achn035781, Achn059511, Achn356301, Achn131261, Achn375731, Achn073661, Achn327541, Achn388061, Achn357731, Achn314311, Achn213291, Achn228281,
Achn241411, Achn038241, Achn124341, Achn272011, Achn030551, Achn338061, Achn054441, Achn127541, Achn253171, Achn280731, Achn081141, Achn357471, Achn308741, Achn389641, Achn220871, Achn237571, Achn361671, Achn367671, Achn241061, Achn145671, Achn224571, Achn136911, Achn332891, Achn237301, Achn222571,
Achn069641, Achn099991, Achn096551, Achn124161, Achn197591, Achn127331, Achn249321, Achn174451, Achn311641, Achn181131, Achn086941, Achn109951, Achn244371, Achn277751, Achn169521, Achn301651, Achn000871, Achn258361, Achn154051, Achn059021, Achn014121, Achn086371, Achn204861, Achn351301, Achn038831,
Achn135891, Achn259571, Achn121201, Achn162991, Achn025591, Achn185611, Achn306771, Achn371391, Achn147711, Achn251981, Achn115411, Achn155631, Achn091971, Achn026361, Achn298521, Achn088771, Achn121471, Achn359741, Achn140211, Achn351711, Achn064501, Achn068731, Achn095521, Achn126661, Achn236631,
Achn168381, Achn370741, Achn110311, Achn369221, Achn294941, Achn029981, Achn118091, Achn233281, Achn325791, Achn268161, Achn173431, Achn046431, Achn334101, Achn142141, Achn369131, Achn347971, Achn043771, Achn387141, Achn263721, Achn173961, Achn211471, Achn096041, Achn372991, Achn189421, Achn187401,
Achn200621, Achn375081, Achn176031, Achn305231, Achn159651, Achn231931, Achn266631, Achn149861, Achn388541, Achn329361, Achn208711, Achn200571, Achn308891, Achn011721, Achn311251, Achn116121, Achn292091, Achn187541, Achn063471, Achn334151, Achn042511, Achn270981, Achn188571, Achn247441, Achn316231,
Achn278561, Achn005661, Achn102571, Achn131641, Achn166461, Achn073821, Achn213981, Achn200351, Achn295311, Achn007031, Achn083291, Achn219911, Achn382651, Achn362111, Achn107331, Achn349391, Achn171631, Achn285211, Achn078031, Achn194091, Achn170931, Achn040251, Achn248121, Achn182151, Achn382361,
Achn103991, Achn030211, Achn202061, Achn391171, Achn330461, Achn016031, Achn029371, Achn389401, Achn016451, Achn005181, Achn058751, Achn264051, Achn229311, Achn328761, Achn052421, Achn071961, Achn241691, Achn307571, Achn039511, Achn006851, Achn291821, Achn374411, Achn144901, Achn035501, Achn233221,
Achn298571, Achn023091, Achn032281, Achn352991, Achn125951, Achn036231, Achn227481, Achn233961, Achn241981, Achn188001, Achn130081, Achn303261, Achn141121, Achn146811, Achn117131, Achn227641, Achn022801, Achn136091, Achn010221, Achn191271, Achn256791, Achn101531, Achn248141, Achn131851, Achn094191,
Achn210641, Achn266851, Achn118941, Achn296751, Achn345351, Achn005091, Achn076271, Achn378881, Achn234291, Achn055551, Achn288331, Achn277441, Achn297361, Achn351951, Achn160361, Achn043531, Achn183611, Achn187311, Achn139521, Achn025781, Achn057441, Achn324961, Achn019051, Achn182561, Achn314901,
Achn043041, Achn232821, Achn171231, Achn099821, Achn248701, Achn368591, Achn313221, Achn019181, Achn037741, Achn127711, Achn197131, Achn017781, Achn216931, Achn276601, Achn375391, Achn108891, Achn187851, Achn157831, Achn260271, Achn123761, Achn041821, Achn307691, Achn332971, Achn261531, Achn218631,
Achn289671, Achn294471, Achn360411, Achn304951, Achn005111, Achn276991, Achn150781, Achn313611, Achn186791, Achn094281, Achn040311, Achn347261, Achn274251, Achn232921, Achn356321, Achn311311, Achn329811, Achn170321, Achn245351, Achn375591, Achn311161, Achn108671, Achn046191, Achn383591, Achn152371,
Achn296081, Achn046391, Achn014811, Achn106531, Achn280721, Achn166121, Achn331071, Achn264191, Achn134281, Achn299171, Achn333371, Achn103051, Achn046631, Achn193401, Achn077311, Achn304331, Achn343621, Achn270031, Achn324831, Achn168641, Achn103091, Achn139591, Achn338631, Achn289411, Achn053941,
Achn336091, Achn379161, Achn211031, Achn096081, Achn200331, Achn142781, Achn323911, Achn009891, Achn006521, Achn010131, Achn107751, Achn291401, Achn034691, Achn156721, Achn249241, Achn135391, Achn253611, Achn176931, Achn011691, Achn250901, Achn195411, Achn298931, Achn148861, Achn158131, Achn237491,
Achn064801, Achn212391, Achn045051, Achn138301, Achn191491, Achn068161, Achn066681, Achn316481, Achn332451, Achn301321, Achn099581, Achn207911, Achn273021, Achn260921, Achn206141, Achn359631, Achn005951, Achn225921, Achn376941, Achn099101, Achn330961, Achn347681, Achn367791, Achn282861, Achn250281,
Achn255561, Achn200961, Achn268261, Achn223521, Achn384031, Achn069401, Achn222441, Achn363621, Achn125161, Achn119151, Achn364111, Achn362891, Achn117251, Achn067131, Achn289211, Achn087571, Achn061631, Achn296401, Achn164291, Achn068411, Achn080391, Achn201351, Achn098811, Achn128261, Achn254461,
Achn218911, Achn266651, Achn366661, Achn014411, Achn081661, Achn369121, Achn077481, Achn209961, Achn293151, Achn087071, Achn110461, Achn271931, Achn184531, Achn134441, Achn138481, Achn065901, Achn204231, Achn078971, Achn060311, Achn348231, Achn142451, Achn138601, Achn081221, Achn368061, Achn269661,
Achn245031, Achn181141, Achn284481, Achn019861, Achn362081, Achn315321, Achn386351, Achn169341, Achn116501, Achn042421, Achn390791, Achn048981, Achn289841, Achn188681, Achn047031, Achn098961, Achn179751, Achn380921, Achn185541, Achn018441, Achn106241, Achn176961, Achn009871, Achn229931, Achn137051,
Achn043691, Achn037211, Achn008531, Achn061641, Achn119951, Achn370671, Achn064431, Achn175481, Achn377231, Achn111801, Achn332911, Achn149991, Achn216991, Achn146751, Achn156231, Achn280261, Achn096911, Achn079881, Achn245721, Achn310151, Achn284241, Achn103211, Achn056901, Achn182271, Achn136491,
Achn372141, Achn128361, Achn276881, Achn323131, Achn264601, Achn010401, Achn160711, Achn096071, Achn360661, Achn323731, Achn020941, Achn094331, Achn223431, Achn196421, Achn233021, Achn369421, Achn241021, Achn022771, Achn222081, Achn160751, Achn089281, Achn390371, Achn033151, Achn073981, Achn157231,
Achn221901, Achn290761, Achn107611, Achn228871, Achn305291, Achn058711, Achn365201, Achn159601, Achn081881, Achn178381, Achn345551, Achn303751, Achn375411, Achn189901, Achn299001, Achn351121, Achn288501, Achn168101, Achn150731, Achn193441, Achn234621, Achn296881, Achn010031, Achn298781, Achn176631,
Achn210391, Achn219851, Achn103881, Achn075741, Achn229811, Achn330531, Achn253461, Achn038341, Achn022471, Achn333941, Achn314881, Achn061341, Achn299821, Achn305831, Achn199621, Achn377681, Achn106581, Achn280901, Achn075041, Achn150441, Achn074721, Achn383451, Achn014401, Achn175071, Achn063811,
Achn149671, Achn085791, Achn231831, Achn040641, Achn096871, Achn133451, Achn243271, Achn165761, Achn253081, Achn232121, Achn109451, Achn107591, Achn015061, Achn053771, Achn175181, Achn079421, Achn106671, Achn056631, Achn297491, Achn111381, Achn249861, Achn071451, Achn351561, Achn138151, Achn207591,
Achn010371, Achn239901, Achn377111, Achn021461, Achn226491, Achn088411, Achn019801, Achn207541, Achn169991, Achn360771, Achn160281, Achn319041, Achn140631, Achn152611, Achn248331, Achn328501, Achn047881, Achn140951, Achn176951, Achn372171, Achn197301, Achn383691, Achn167851, Achn345041, Achn369061,
Achn238281, Achn299931, Achn201971, Achn342131, Achn065281, Achn283411, Achn243371, Achn347741, Achn060811, Achn092141, Achn118411, Achn251321, Achn070661, Achn066471, Achn034771, Achn227681, Achn275871, Achn345751, Achn191151, Achn242281, Achn036381, Achn157841, Achn261021, Achn141451, Achn161441,
Achn278751, Achn063361, Achn168631, Achn385381, Achn153981, Achn364721, Achn133561, Achn176121, Achn183931, Achn306291, Achn206561, Achn021581, Achn329251, Achn096851, Achn314011, Achn233851, Achn169961, Achn152581, Achn146731, Achn182761, Achn369141, Achn383611, Achn002021, Achn029701, Achn295021,
Achn267091, Achn159281, Achn245791, Achn247211, Achn116901, Achn280961, Achn181831, Achn064541, Achn277911, Achn087941, Achn010341, Achn092181, Achn317421, Achn163481, Achn314441, Achn048551, Achn390241, Achn218281, Achn017711, Achn154131, Achn188231, Achn144661, Achn060831, Achn380441, Achn157191,
Achn036571, Achn234571, Achn077501, Achn228921, Achn170441, Achn322871, Achn359441, Achn389261, Achn161451, Achn229681, Achn018941, Achn335271, Achn262731, Achn390041, Achn199411, Achn061691, Achn125981, Achn208101, Achn106081, Achn159701, Achn179331, Achn048241, Achn072311, Achn213251, Achn205621,
Achn231591, Achn125851, Achn088951, Achn207261, Achn200981, Achn038071, Achn290331, Achn193711, Achn381321, Achn116831, Achn177361, Achn197911, Achn050591, Achn243731, Achn138921, Achn127021, Achn309751, Achn180311, Achn055771, Achn010201, Achn344231, Achn190541, Achn331031, Achn029911, Achn299681,
Achn134171, Achn232261, Achn060661, Achn141761, Achn310161, Achn317511, Achn352831, Achn015051, Achn052091, Achn130581, Achn166531, Achn387861, Achn052041, Achn251451, Achn206971, Achn325311, Achn095641, Achn048541, Achn205301, Achn137941, Achn083621, Achn048331, Achn088171, Achn016471, Achn061191,
Achn043371, Achn069341, Achn309161, Achn374681, Achn131821, Achn237101, Achn303761, Achn247891, Achn168021, Achn067711, Achn247151, Achn318301, Achn377691, Achn024761, Achn336731, Achn063821, Achn235321, Achn028531, Achn354361, Achn175861, Achn327221, Achn181211, Achn313451, Achn069221, Achn082261,
Achn119351, Achn312481, Achn242921, Achn355661, Achn318701, Achn177281, Achn307451, Achn381871, Achn041531, Achn049111, Achn366601, Achn264001, Achn029951, Achn334781, Achn325971, Achn002231, Achn038821, Achn246341, Achn288921, Achn197201, Achn127351, Achn195721, Achn089601, Achn142751, Achn164561,
Achn383151, Achn386551, Achn001671, Achn122901, Achn301661, Achn195101, Achn367501, Achn275261, Achn249011, Achn125991, Achn244451, Achn068391, Achn002701, Achn076791, Achn209851, Achn243091, Achn295151, Achn214491, Achn112941, Achn292781, Achn256491, Achn195281, Achn261051, Achn252431, Achn108451,
Achn384691, Achn386061, Achn235931, Achn076011, Achn362321, Achn209611, Achn107581, Achn331611, Achn037721, Achn083321, Achn305661, Achn149131, Achn307161, Achn328721, Achn259631, Achn000961, Achn052561, Achn353171, Achn198371, Achn284141, Achn346211, Achn229361, Achn325801, Achn255401, Achn369201,
Achn240631, Achn049591, Achn359531, Achn379781, Achn069651, Achn259341, Achn198071, Achn345891, Achn323641, Achn112301, Achn377661, Achn261861, Achn360191, Achn002301, Achn309081, Achn216411, Achn104921, Achn259181, Achn159041, Achn368111, Achn385931, Achn075461, Achn035491, Achn336971, Achn079171,
Achn224151, Achn030981, Achn358291, Achn083221, Achn285541, Achn278011, Achn319261, Achn075961, Achn353441, Achn217991, Achn139131, Achn280751, Achn347941, Achn312201, Achn288291, Achn041641, Achn080121, Achn117551, Achn305271, Achn023551, Achn371171, Achn082031, Achn361691, Achn053501, Achn137131,
Achn080731, Achn374601, Achn198091, Achn261071, Achn282031, Achn256241, Achn371891, Achn278071, Achn227891, Achn382871, Achn050831, Achn294731, Achn313701, Achn066771, Achn350231, Achn012331, Achn374431, Achn298511, Achn009791, Achn141391, Achn160721, Achn247131, Achn349821, Achn042731, Achn186361,
Achn089691, Achn090311, Achn150381, Achn259421, Achn201401, Achn068781, Achn293611, Achn071801, Achn299361, Achn359591, Achn362691, Achn203821, Achn363561, Achn159061, Achn075341, Achn369781, Achn008331, Achn051931, Achn079221, Achn026901, Achn390861, Achn285481, Achn033611, Achn387231, Achn122651,
Achn036391, Achn154081, Achn129041, Achn311561, Achn344901, Achn319961, Achn349941, Achn175371, Achn000241, Achn263771, Achn343181, Achn058921, Achn131411, Achn137091, Achn100351, Achn105431, Achn179791, Achn106371, Achn336981, Achn254421, Achn046471, Achn209341, Achn360491, Achn385741, Achn319691,
Achn335601, Achn178041, Achn005411, Achn380961, Achn163961, Achn176221, Achn155981, Achn000401, Achn384381, Achn040591, Achn036411, Achn003271, Achn059861, Achn240461, Achn365241, Achn382061, Achn025851, Achn173341, Achn004331, Achn124291, Achn188721, Achn285641, Achn197021, Achn223921, Achn118631,
Achn336611, Achn078011, Achn315511, Achn382891, Achn306951, Achn018151, Achn297511, Achn064531, Achn206541, Achn379991, Achn147111, Achn294601, Achn160151, Achn081411, Achn032051, Achn037201, Achn335791, Achn247541, Achn082431, Achn338931, Achn155311, Achn361731, Achn305871, Achn209251, Achn310901,
Achn338011, Achn145571, Achn101201, Achn060561, Achn285611, Achn225541, Achn279491, Achn048941, Achn202621, Achn194801, Achn022521, Achn052441, Achn063941, Achn255441, Achn367211, Achn104261, Achn333061, Achn115381, Achn019621, Achn161201, Achn232881, Achn192791, Achn213651, Achn241761, Achn273431,
Achn198971, Achn215131, Achn218971, Achn004921, Achn346121, Achn138851, Achn150301, Achn062461, Achn333181, Achn127721, Achn249201, Achn311601, Achn366121, Achn149881, Achn067891, Achn023891, Achn298621, Achn139261, Achn233101, Achn342381, Achn018731, Achn216091, Achn073231, Achn246091, Achn312701,
Achn114151, Achn078911, Achn009211, Achn030651, Achn164271, Achn103261, Achn052191, Achn028931, Achn091181, Achn036021, Achn054201, Achn224891, Achn238481, Achn273711, Achn178511, Achn284981, Achn027441, Achn212081, Achn208281, Achn237801, Achn062211, Achn377591, Achn193411, Achn282851, Achn384891,
Achn274881, Achn280941, Achn362711, Achn259641, Achn276981, Achn112221, Achn134541, Achn023591, Achn147571, Achn267051, Achn158431, Achn023501, Achn221171, Achn238121, Achn023761, Achn224081, Achn380561, Achn216651, Achn193341, Achn108771, Achn060901, Achn285711, Achn347601, Achn086261, Achn015461,
Achn144921, Achn348561, Achn373301, Achn153591, Achn064261, Achn129941, Achn309151, Achn256801, Achn231921, Achn143591, Achn172461, Achn276061, Achn273681, Achn337341, Achn287001, Achn096801, Achn148631, Achn246531, Achn013141, Achn040121, Achn111531, Achn081241, Achn110271, Achn083511, Achn373931,
Achn078661, Achn092711, Achn071861, Achn179161, Achn103041, Achn211321, Achn098171, Achn274431, Achn334751, Achn001051, Achn072701, Achn181841, Achn347761, Achn186411, Achn194561, Achn227591, Achn100911, Achn320571, Achn081421, Achn350621, Achn272841, Achn261201, Achn154571, Achn253251, Achn019011,
Achn059941, Achn018851, Achn378191, Achn312371, Achn029161, Achn182261, Achn378971, Achn312121, Achn157201, Achn042631, Achn386931, Achn064181, Achn151871, Achn376251, Achn105301, Achn119881, Achn186781, Achn197451, Achn247401, Achn185111, Achn205251, Achn352281, Achn292161, Achn013621, Achn058571,
Achn140461, Achn147891, Achn330681, Achn224071, Achn082641, Achn333641, Achn016371, Achn222741, Achn041881, Achn129101, Achn096541, Achn343751, Achn104671, Achn105991, Achn060091, Achn066981, Achn229371, Achn002601, Achn145171, Achn123261, Achn088571, Achn212741, Achn176661, Achn081721, Achn178851,
Achn022171, Achn322551, Achn082531, Achn336491, Achn365601, Achn287561, Achn174331, Achn226561, Achn259481, Achn310761, Achn359881, Achn060061, Achn225281, Achn098381, Achn343211, Achn043421, Achn298031, Achn177801, Achn118741, Achn205031, Achn013101, Achn148001, Achn277701, Achn026831, Achn306651,
Achn065761, Achn027141, Achn322931, Achn064421, Achn174641, Achn161591, Achn259031, Achn009441, Achn074781, Achn249381, Achn225251, Achn205731, Achn380601, Achn353491, Achn127171, Achn165801, Achn261451, Achn034841, Achn333561, Achn281791, Achn240051, Achn151691, Achn072481, Achn224771, Achn233831,
Achn269571, Achn076171, Achn384791, Achn072721, Achn311521, Achn359181, Achn346381, Achn045281, Achn241201, Achn165401, Achn172041, Achn142021, Achn288791, Achn081071, Achn267421, Achn239841, Achn167011, Achn206351, Achn064151, Achn377701, Achn199521, Achn015131, Achn030941, Achn285431, Achn116791,
Achn182491, Achn206461, Achn100641, Achn166371, Achn139161, Achn183041, Achn136711, Achn015361, Achn371071, Achn141251, Achn096011, Achn303801, Achn297751, Achn305701, Achn161931, Achn172181, Achn053661, Achn055841, Achn263951, Achn368341, Achn132401, Achn182081, Achn290021, Achn070891, Achn161101,
Achn015701, Achn041271, Achn270611, Achn376091, Achn325391, Achn275311, Achn096721, Achn228531, Achn234391, Achn198021, Achn022231, Achn113471, Achn012781, Achn283471, Achn384021, Achn119161, Achn023041, Achn039991, Achn164331, Achn122751, Achn269201, Achn369591, Achn316981, Achn063761, Achn228591,
Achn250081, Achn265901, Achn068721, Achn239191, Achn284621, Achn241231, Achn072001, Achn383711, Achn371561, Achn268821, Achn120861, Achn211531, Achn075031, Achn388171, Achn004081, Achn156181, Achn140931, Achn281531, Achn274931, Achn241681, Achn125711, Achn106721, Achn307011, Achn223401, Achn122741,
Achn036351, Achn221921, Achn271361, Achn103331, Achn388101, Achn055021, Achn318051, Achn025921, Achn191031, Achn020051, Achn066861, Achn259011, Achn021871, Achn364301, Achn055441, Achn269071, Achn058091, Achn071471, Achn012481, Achn116891, Achn341561, Achn120531, Achn198361, Achn009981, Achn073471,
Achn221061, Achn343921, Achn096181, Achn175651, Achn029221, Achn267031, Achn219761, Achn296261, Achn065351, Achn241991, Achn353431, Achn344831, Achn079081, Achn032981, Achn143771, Achn293381, Achn118511, Achn210281, Achn296021, Achn163701, Achn021221, Achn131451, Achn049881, Achn032771, Achn198661
